# Cell wall organisation > hemicellulose > xyloglucan > modification and degradation > xyloglucan endotransglucosylase/hydrolase

Organism: Chenopodium quinoa
Source: MapMan bin assignment (MapMan store resource 546)

Genes assigned to this bin (1):
- aur62029188-ra

Identifier: 21.2.1.2.6
Parent bin: Cell wall organisation > hemicellulose > xyloglucan > modification and degradation
